Organism: Gillisella taibaishanensis. Proteins placed by automatic annotation (unreviewed entries).

Sub-pathway: CMP-3-deoxy-D-manno-octulosonate from 3-deoxy-D-manno-octulosonate and CTP
Step 1 of 1: 3-deoxy-manno-octulosonate cytidylyltransferase (EC 2.7.7.38). Genes: kdsB (BJF91_05720, A0A1Q9A839)
  3-deoxy-alpha-D-manno-oct-2-ulosonate + CTP = CMP-3-deoxy-beta-D-manno-octulosonate + diphosphate [RHEA:23448]

Pathway: CMP-3-deoxy-D-manno-octulosonate biosynthesis (nucleotide-sugar biosynthesis) in Gillisella taibaishanensis.
